DNA replication in Pseudomonas tritici

Class: Genetic information processing. Proteins placed by automatic annotation (unreviewed entries).

Member: ribonucleoside-diphosphate reductase (EC 1.17.4.1). Genes: HU722_0013785 (A0A8F4X3R1), HU722_0022550 (A0A8H9YMF2), HU722_0022760 (A0A8I0CUW9)
  a 2'-deoxyribonucleoside 5'-diphosphate + [thioredoxin]-disulfide + H2O = a ribonucleoside 5'-diphosphate + [thioredoxin]-dithiol [RHEA:23252]
